A KEGG organism pathway
Organism: Homoserinibacter sp. YIM 151385 (Prokaryotes > Bacteria > Actinomycetota > Homoserinibacter)
Projected from a reference pathway through KEGG orthologs, so not all of it need apply to this organism.
Only part of this genome's gene assignments is listed here.

## Genes
OF852_07440: beta-N-acetylhexosaminidase [K12373; EC 3.2.1.52]

This pathway is Lysosome - Homoserinibacter sp. YIM 151385.
KEGG pathway hom04142
Class: Cellular Processes > Transport and catabolism

Lysosomes are membrane-delimited organelles in animal cells serving as the cell's main digestive compartment to which all sorts of macromolecules are delivered for degradation. They contain more than 40 hydrolases in an acidic environment (pH of about 5). After synthesis in the ER, lysosomal enzymes are decorated with mannose-6-phosphate residues, which are recognized by mannose-6-phosphate receptors in the trans-Golgi network. They are packaged into clathrin-coated vesicles and are transported to late endosomes. Substances for digestion are acquired by the lysosomes via a series of processes including endocytosis, phagocytosis, and autophagy.
